L-cysteine biosynthesis in Streptomyces caelestis

Class: Amino-acid biosynthesis. Proteins placed by automatic annotation (unreviewed entries).

Sub-pathway: L-cysteine from L-homocysteine and L-serine
Step 1 of 2: cystathionine beta-synthase (EC 4.2.1.22). Genes: ADK41_22110 (A0A0M8QN78), HDA41_003200 (A0A7W9LT61)
  L-homocysteine + L-serine = L,L-cystathionine + H2O [RHEA:10112]
